Organism: Glycine max
Source: MapMan bin assignment (PLAZA 5.0)

Genes assigned to this bin (2):
- LOC100790613 (pentatricopeptide repeat-containing protein At3g18970)
- LOC102664218 (pentatricopeptide repeat-containing protein At3g18970)

MapMan bin: RNA processing > organelle machinery > RNA modification > C-to-U RNA editing > PPR-type RNA editing factor activities > RNA editing factor (MEF20)
Identifier: 16.11.3.3.4.15
Parent bin: RNA processing > organelle machinery > RNA modification > C-to-U RNA editing > PPR-type RNA editing factor activities
